Organism: Anaplasma marginale str. Florida. Proteins placed by automatic annotation (unreviewed entries).

Sub-pathway: menaquinol from 1,4-dihydroxy-2-naphthoate
Step 2 of 2: demethylmenaquinone methyltransferase (EC 2.1.1.163); 2-methoxy-6-polyprenyl-1,4-benzoquinol methylase (EC 2.1.1.201). Genes: ubiE (AMF_761, B9KGP0)
  a 2-demethylmenaquinol + S-adenosyl-L-methionine = a menaquinol + S-adenosyl-L-homocysteine + H(+) [RHEA:42640]
  a 2-methoxy-6-(all-trans-polyprenyl)benzene-1,4-diol + S-adenosyl-L-methionine = a 5-methoxy-2-methyl-3-(all-trans-polyprenyl)benzene-1,4-diol + S-adenosyl-L-homocysteine + H(+) [RHEA:28286]

Pathway: menaquinone biosynthesis (quinol/quinone metabolism) in Anaplasma marginale str. Florida.
